Organism: Trichophyton equinum CBS 127.97. Proteins placed by automatic annotation (unreviewed entries).

Other members. Genes: TEQG_00229 (F2PH10), TEQG_08336 (F2Q5E2)

Pathway: glycerol degradation via glycerol kinase pathway (polyol metabolism) in Trichophyton equinum CBS 127.97.
